Organism: Thermodesulforhabdus norvegica. Proteins placed by automatic annotation (unreviewed entries).

Member: demethylmenaquinone methyltransferase (EC 2.1.1.163). Genes: menG (SAMN05660836_00621, A0A1I4RHG0)
  a 2-demethylmenaquinol + S-adenosyl-L-methionine = a menaquinol + S-adenosyl-L-homocysteine + H(+) [RHEA:42640]

Pathway: ubiquinone biosynthesis (cofactor biosynthesis) in Thermodesulforhabdus norvegica.
